Organism: Thielaviopsis punctulata. Proteins placed by automatic annotation (unreviewed entries).

Sub-pathway: alpha-D-mannose 1-phosphate from D-fructose 6-phosphate
Step 1 of 2: mannose-6-phosphate isomerase (EC 5.3.1.8). Genes: TD95_003267 (A0A0F4Z952)
  D-mannose 6-phosphate = D-fructose 6-phosphate [RHEA:12356]
Step 2 of 2: phosphomannomutase (EC 5.4.2.8). Genes: TD95_000583 (A0A0F4ZKE8)
  alpha-D-mannose 1-phosphate = D-mannose 6-phosphate [RHEA:11140]

Pathway: GDP-alpha-D-mannose biosynthesis (nucleotide-sugar biosynthesis) in Thielaviopsis punctulata.
